# Fatty acid degradation - Cereibacter sphaeroides KD131
KEGG pathway rsk00071
Organism: Cereibacter sphaeroides KD131 (Prokaryotes > Bacteria > Alphaproteobacteria > Cereibacter)
Genes are placed on KEGG's reference pathway by orthology. The organism may not use every step.
Class: Metabolism > Lipid metabolism

[Reactions]
  trans-Hexadec-2-enoyl-CoA <=> (S)-3-Hydroxyhexadecanoyl-CoA. (S)-3-Hydroxyhexadecanoyl-CoA <=> trans-Hexadec-2-enoyl-CoA + H2O (R04738, EC 4.2.1.17). Catalysed by 3-hydroxyacyl-CoA dehydrogenase / enoyl-CoA hydratase / 3-hydroxybutyryl-CoA epimerase: RSKD131_0512.
  (S)-3-Hydroxyhexadecanoyl-CoA <=> 3-Oxopalmitoyl-CoA. (S)-3-Hydroxyhexadecanoyl-CoA + NAD+ <=> 3-Oxopalmitoyl-CoA + NADH + H+ (R04737, EC 1.1.1.35). Catalysed by 3-hydroxyacyl-CoA dehydrogenase / enoyl-CoA hydratase / 3-hydroxybutyryl-CoA epimerase: RSKD131_0512; 3-hydroxyacyl-CoA dehydrogenase: RSKD131_3703.
  trans-Tetradec-2-enoyl-CoA <=> (S)-3-Hydroxytetradecanoyl-CoA. (S)-3-Hydroxytetradecanoyl-CoA <=> trans-Tetradec-2-enoyl-CoA + H2O (R04740, EC 4.2.1.17). Catalysed by 3-hydroxyacyl-CoA dehydrogenase / enoyl-CoA hydratase / 3-hydroxybutyryl-CoA epimerase: RSKD131_0512.
  (S)-3-Hydroxytetradecanoyl-CoA <=> 3-Oxotetradecanoyl-CoA. (S)-3-Hydroxytetradecanoyl-CoA + NAD+ <=> 3-Oxotetradecanoyl-CoA + NADH (R04739, EC 1.1.1.35). Catalysed by 3-hydroxyacyl-CoA dehydrogenase / enoyl-CoA hydratase / 3-hydroxybutyryl-CoA epimerase: RSKD131_0512; 3-hydroxyacyl-CoA dehydrogenase: RSKD131_3703.
  2-trans-Dodecenoyl-CoA <=> (S)-3-Hydroxydodecanoyl-CoA. (S)-3-Hydroxydodecanoyl-CoA <=> 2-trans-Dodecenoyl-CoA + H2O (R04170, EC 4.2.1.17). Catalysed by 3-hydroxyacyl-CoA dehydrogenase / enoyl-CoA hydratase / 3-hydroxybutyryl-CoA epimerase: RSKD131_0512.
  (S)-3-Hydroxydodecanoyl-CoA <=> 3-Oxododecanoyl-CoA. (S)-3-Hydroxydodecanoyl-CoA + NAD+ <=> 3-Oxododecanoyl-CoA + NADH + H+ (R04741, EC 1.1.1.35). Catalysed by 3-hydroxyacyl-CoA dehydrogenase / enoyl-CoA hydratase / 3-hydroxybutyryl-CoA epimerase: RSKD131_0512; 3-hydroxyacyl-CoA dehydrogenase: RSKD131_3703.
  trans-Dec-2-enoyl-CoA <=> (S)-Hydroxydecanoyl-CoA. (S)-Hydroxydecanoyl-CoA <=> trans-Dec-2-enoyl-CoA + H2O (R04744, EC 4.2.1.17). Catalysed by 3-hydroxyacyl-CoA dehydrogenase / enoyl-CoA hydratase / 3-hydroxybutyryl-CoA epimerase: RSKD131_0512.
  (S)-Hydroxydecanoyl-CoA <=> 3-Oxodecanoyl-CoA. (S)-Hydroxydecanoyl-CoA + NAD+ <=> 3-Oxodecanoyl-CoA + NADH + H+ (R04743, EC 1.1.1.35). Catalysed by 3-hydroxyacyl-CoA dehydrogenase: RSKD131_3703.
  trans-Oct-2-enoyl-CoA <=> (S)-3-Hydroxyoctanoyl-CoA. (S)-3-Hydroxyoctanoyl-CoA <=> trans-Oct-2-enoyl-CoA + H2O (R04746, EC 4.2.1.17). Catalysed by 3-hydroxyacyl-CoA dehydrogenase / enoyl-CoA hydratase / 3-hydroxybutyryl-CoA epimerase: RSKD131_0512.
  (S)-3-Hydroxyoctanoyl-CoA <=> 3-Oxooctanoyl-CoA. (S)-3-Hydroxyoctanoyl-CoA + NAD+ <=> 3-Oxooctanoyl-CoA + NADH + H+ (R04745, EC 1.1.1.35). Catalysed by 3-hydroxyacyl-CoA dehydrogenase / enoyl-CoA hydratase / 3-hydroxybutyryl-CoA epimerase: RSKD131_0512; 3-hydroxyacyl-CoA dehydrogenase: RSKD131_3703.
  trans-Hex-2-enoyl-CoA <=> (S)-Hydroxyhexanoyl-CoA. (S)-Hydroxyhexanoyl-CoA <=> trans-Hex-2-enoyl-CoA + H2O (R04749, EC 4.2.1.17). Catalysed by 3-hydroxyacyl-CoA dehydrogenase / enoyl-CoA hydratase / 3-hydroxybutyryl-CoA epimerase: RSKD131_0512.
  (S)-Hydroxyhexanoyl-CoA <=> 3-Oxohexanoyl-CoA. (S)-Hydroxyhexanoyl-CoA + NAD+ <=> 3-Oxohexanoyl-CoA + NADH + H+ (R04748, EC 1.1.1.35). Catalysed by 3-hydroxyacyl-CoA dehydrogenase / enoyl-CoA hydratase / 3-hydroxybutyryl-CoA epimerase: RSKD131_0512; 3-hydroxyacyl-CoA dehydrogenase: RSKD131_3703.
  3-Oxohexanoyl-CoA <=> Butanoyl-CoA + Acetyl-CoA. Acetyl-CoA + Butanoyl-CoA <=> CoA + 3-Oxohexanoyl-CoA (R01177, EC 2.3.1.9). Catalysed by acetyl-CoA C-acetyltransferase: RSKD131_0513, RSKD131_2104, RSKD131_2752, RSKD131_3358.
  Crotonoyl-CoA <=> (S)-3-Hydroxybutanoyl-CoA. (S)-3-Hydroxybutanoyl-CoA <=> Crotonoyl-CoA + H2O (R03026, EC 4.2.1.17). Catalysed by 3-hydroxyacyl-CoA dehydrogenase / enoyl-CoA hydratase / 3-hydroxybutyryl-CoA epimerase: RSKD131_0512.
  (S)-3-Hydroxybutanoyl-CoA <=> Acetoacetyl-CoA. (S)-3-Hydroxybutanoyl-CoA + NAD+ <=> Acetoacetyl-CoA + NADH + H+ (R01975, EC 1.1.1.35). Catalysed by 3-hydroxyacyl-CoA dehydrogenase / enoyl-CoA hydratase / 3-hydroxybutyryl-CoA epimerase: RSKD131_0512; 3-hydroxyacyl-CoA dehydrogenase: RSKD131_3703.
  Acetoacetyl-CoA <=> Acetyl-CoA. 2 Acetyl-CoA <=> CoA + Acetoacetyl-CoA (R00238, EC 2.3.1.9). Catalysed by acetyl-CoA C-acetyltransferase: RSKD131_0513, RSKD131_2104, RSKD131_2752, RSKD131_3358.
  Hexadecanoic acid <=> Palmitoyl-CoA. ATP + Hexadecanoic acid + CoA <=> AMP + Palmitoyl-CoA + Diphosphate (R01280, EC 6.2.1.3). Catalysed by long-chain-fatty-acid---CoA ligase: RSKD131_0600, RSKD131_3699.
  (S)-3-Hydroxybutanoyl-CoA <=> (R)-3-Hydroxybutanoyl-CoA (R03276, EC 5.1.2.3). Catalysed by 3-hydroxyacyl-CoA dehydrogenase / enoyl-CoA hydratase / 3-hydroxybutyryl-CoA epimerase: RSKD131_0512.
  Glutaryl-CoA => Crotonoyl-CoA. Glutaryl-CoA + FAD <=> FADH2 + Crotonoyl-CoA + CO2 (R02487, EC 1.3.8.6). Catalysed by glutaryl-CoA dehydrogenase: RSKD131_2695.
  Primary alcohol <=> Aldehyde. Primary alcohol + NAD+ <=> Aldehyde + NADH + H+ (R00623, EC 1.1.1.1). Catalysed by S-(hydroxymethyl)glutathione dehydrogenase / alcohol dehydrogenase: RSKD131_0888.
  Aldehyde <=> Fatty acid. Aldehyde + NAD+ + H2O <=> Fatty acid + NADH + H+ (R00631, EC 1.2.1.3). Catalysed by aldehyde dehydrogenase (NAD+): RSKD131_0683, RSKD131_2898, RSKD131_3975.
  Fatty acid => omega-Hydroxy fatty acid. Fatty acid + Oxygen + 2 Reduced rubredoxin + 2 H+ <=> omega-Hydroxy fatty acid + 2 Oxidized rubredoxin + H2O (R01347, EC 1.14.15.3). Catalysed by alkane 1-monooxygenase: RSKD131_2858.
  Oxidized rubredoxin => Reduced rubredoxin. 2 Reduced rubredoxin + NAD+ + H+ <=> 2 Oxidized rubredoxin + NADH (R02000, EC 1.18.1.3). Catalysed by 3-phenylpropionate/trans-cinnamate dioxygenase ferredoxin reductase component: RSKD131_2272.
  Reduced rubredoxin + Alkane => Primary alcohol + Oxidized rubredoxin. Alkane + 2 Reduced rubredoxin + Oxygen + 2 H+ <=> 2 Oxidized rubredoxin + Primary alcohol + H2O (R02281, EC 1.14.15.3). Catalysed by alkane 1-monooxygenase: RSKD131_2858.

[Modules complete in this genome]
  beta-Oxidation, acyl-CoA synthesis (M00086)
